C.cajan_18743 targets
Cajanus cajan, PlantRegMap

Method: promoter motif matches that lie in conserved elements or pass the FunTFBS conservation filter

Targets with a functional binding site (FunTFBS) (11):
C.cajan_43077, C.cajan_27178, C.cajan_11327, C.cajan_43845, C.cajan_16974, C.cajan_38433, C.cajan_36141, C.cajan_28209, C.cajan_15444, C.cajan_32916, C.cajan_30274

Targets with a motif in a conserved element (24):
C.cajan_03113, C.cajan_07326, C.cajan_10974, C.cajan_11428, C.cajan_12015, C.cajan_12166, C.cajan_16001, C.cajan_16779, C.cajan_20939, C.cajan_22706, C.cajan_24707, C.cajan_25024, C.cajan_25675, C.cajan_28991, C.cajan_30203, C.cajan_30662, C.cajan_30707, C.cajan_34038, C.cajan_34047, C.cajan_34125, C.cajan_41071, C.cajan_41177, C.cajan_41471, C.cajan_42649
